Lipid IV(A) biosynthesis in Acinetobacter kyonggiensis

Class: Glycolipid biosynthesis. Proteins placed by automatic annotation (unreviewed entries).

Sub-pathway: lipid IV(A) from (3R)-3-hydroxytetradecanoyl-[acyl-carrier-protein] and UDP-N-acetyl-alpha-D-glucosamine
Step 1 of 6: acyl-[acyl-carrier-protein]--UDP-N-acetylglucosamine O-acyltransferase (EC 2.3.1.129). Genes: lpxA (SAMN05421643_103134, A0A1H3GYH3)
  a (3R)-hydroxyacyl-[ACP] + UDP-N-acetyl-alpha-D-glucosamine = a UDP-3-O-[(3R)-3-hydroxyacyl]-N-acetyl-alpha-D-glucosamine + holo-[ACP] [RHEA:67812]
Step 2 of 6: UDP-3-O-acyl-N-acetylglucosamine deacetylase (EC 3.5.1.108). Genes: lpxC (SAMN05421643_109134, A0A1H3JKK9)
  a UDP-3-O-[(3R)-3-hydroxyacyl]-N-acetyl-alpha-D-glucosamine + H2O = a UDP-3-O-[(3R)-3-hydroxyacyl]-alpha-D-glucosamine + acetate [RHEA:67816]
Step 4 of 6: UDP-2,3-diacylglucosamine diphosphatase (EC 3.6.1.54). Genes: lpxH (SAMN05421643_103107, A0A1H3GWX7)
  UDP-2-N,3-O-bis[(3R)-3-hydroxytetradecanoyl]-alpha-D-glucosamine + H2O = 2-N,3-O-bis[(3R)-3-hydroxytetradecanoyl]-alpha-D-glucosaminyl 1-phosphate + UMP + 2 H(+) [RHEA:25213]
Step 6 of 6: tetraacyldisaccharide 4'-kinase (EC 2.7.1.130). Genes: lpxK (SAMN05421643_10632, A0A1H3I9X2)
  a lipid A disaccharide + ATP = a lipid IVA + ADP + H(+) [RHEA:67840]
